L-alanine degradation via transaminase pathway in Drosophila sechellia

Class: Amino-acid degradation. Proteins placed by automatic annotation (unreviewed entries).

Sub-pathway: pyruvate from L-alanine
Step 1 of 1: alanine transaminase (EC 2.6.1.2). Genes: Dsec\GM11628 (Dsec_GM11628, B4IGR9)
  L-alanine + 2-oxoglutarate = pyruvate + L-glutamate [RHEA:19453]
